# Streptomycin biosynthesis - Paraburkholderia kirstenboschensis
KEGG pathway pkf00521
Organism: Paraburkholderia kirstenboschensis (Prokaryotes > Bacteria > Betaproteobacteria > Paraburkholderia)
Genes are placed on KEGG's reference pathway by orthology. The organism may not use every step.
Class: Metabolism > Biosynthesis of other secondary metabolites

Streptomycin is an aminocyclitol-aminoglycoside antibiotic produced by Streptomyces griseus. Streptomycin consists of aminocyclitol (streptidine), 6-deoxyhexose (streptose), and N-methyl-L-glucosamine moieties, which are formed by independent biosynthetic pathways. All of the moieties are derived from D-glucose. The streptidine moiety is synthesized via myo-inositol, which is then oxidized at C-1 and transaminated to give scyllo-inosamine. After phosphorylation, the compound is transamidinated by arginine. The same procedure is repeated at the C-3 position. The streptose moiety is made from D-glucose via a dTDP-glucose pathway. The exact biosynthetic route for the N-methyl-L-glucosamine moiety is unknown, though the biosynthetic gene cluster have been proposed.

dTDP-L-Rha biosynthesis, Glc-1P => dTDP-L-Rha (module M00793, complete in this genome)
(1) D-Glucose 1-phosphate => dTDP-glucose. dTTP + D-Glucose 1-phosphate <=> Diphosphate + dTDP-glucose (R02328, EC 2.7.7.24). Catalysed by glucose-1-phosphate thymidylyltransferase: rfbA (RW095_38905).
(2) dTDP-glucose => dTDP-4-oxo-6-deoxy-D-glucose. dTDP-glucose <=> dTDP-4-oxo-6-deoxy-D-glucose + H2O (R06513, EC 4.2.1.46). Catalysed by dTDP-glucose 4,6-dehydratase: rfbB (RW095_38895).
(3) dTDP-4-oxo-6-deoxy-D-glucose <=> dTDP-4-dehydro-beta-L-rhamnose (R06514, EC 5.1.3.13). Catalysed by dTDP-4-dehydrorhamnose 3,5-epimerase: rfbC (RW095_30480), rfbC (RW095_38910).
(4) dTDP-4-dehydro-beta-L-rhamnose => dTDP-L-rhamnose. dTDP-L-rhamnose + NADP+ <=> dTDP-4-dehydro-beta-L-rhamnose + NADPH + H+ (R02777, EC 1.1.1.133). Catalysed by dTDP-4-dehydrorhamnose reductase: RW095_30970, rfbD (RW095_38900).

Further reactions
- D-Glucose 1-phosphate <=> D-Glucose 6-phosphate (R08639, EC 5.4.2.2). Catalysed by phosphomannomutase / phosphoglucomutase: RW095_39100.
- 1D-myo-Inositol 3-phosphate => myo-Inositol. 1D-myo-Inositol 3-phosphate + H2O <=> myo-Inositol + Orthophosphate (R01187, EC 3.1.3.25). Catalysed by myo-inositol-1(or 4)-monophosphatase: RW095_25580.
- myo-Inositol => 2,4,6/3,5-Pentahydroxycyclohexanone. myo-Inositol + NAD+ <=> 2,4,6/3,5-Pentahydroxycyclohexanone + NADH + H+ (R01183, EC 1.1.1.18). Catalysed by myo-inositol 2-dehydrogenase / D-chiro-inositol 1-dehydrogenase: iolG (RW095_24310), RW095_24315.
- D-Glucose => D-Glucose 6-phosphate. ATP + D-Glucose <=> ADP + D-Glucose 6-phosphate (R00299, EC 2.7.1.2). Catalysed by glucokinase: RW095_39565.

Compounds on the reference map, across all species
D-Glucose; D-Glucose 6-phosphate; D-Glucose 1-phosphate; myo-Inositol; Streptomycin; dTDP-4-dehydro-beta-L-rhamnose; 2,4,6/3,5-Pentahydroxycyclohexanone; dTDP-glucose; Streptidine 6-phosphate; Streptomycin 6-phosphate; 1-Amino-1-deoxy-scyllo-inositol; Dihydrostreptomycin 6-phosphate; 1-Amino-1-deoxy-scyllo-inositol 4-phosphate; 1-Guanidino-1-deoxy-scyllo-inositol 4-phosphate; 1D-1-Guanidino-3-amino-1,3-dideoxy-scyllo-inositol; dTDP-L-rhamnose; dTDP-L-dihydrostreptose; 1D-myo-Inositol 3-phosphate; 1-Guanidino-1-deoxy-scyllo-inositol; 1D-1-Guanidino-1-deoxy-3-dehydro-scyllo-inositol; O-(1->4)-alpha-L-Dihydrostreptosyl-streptidine 6-phosphate; NDP-N-methyl-L-glucosamine; N1-Amidinostreptamine 6-phosphate; dTDP-4-oxo-6-deoxy-D-glucose

Modules complete in this genome
- dTDP-L-Rha biosynthesis, Glc-1P => dTDP-L-Rha (M00793)

Related pathways
- Polyketide sugar unit biosynthesis
